# Amino acid metabolism > biosynthesis > pyruvate family > pyruvate-derived amino acids > leucine > isopropylmalate isomerase heterodimer

Organism: Elaeis guineensis
Source: MapMan bin assignment (PLAZA 5.0)

Amino acid metabolism > biosynthesis > pyruvate family > pyruvate-derived amino acids > leucine > isopropylmalate isomerase heterodimer > large subunit (3):
p5.00_sc00048_p0005, p5.00_sc00048_p0006, p5.00_sc00048_p0007

Amino acid metabolism > biosynthesis > pyruvate family > pyruvate-derived amino acids > leucine > isopropylmalate isomerase heterodimer > small subunit (1):
- p5.00_sc00023_p0125

Identifier: 4.1.3.2.5.2
Parent bin: Amino acid metabolism > biosynthesis > pyruvate family > pyruvate-derived amino acids > leucine
Child terms with annotated genes: Amino acid metabolism > biosynthesis > pyruvate family > pyruvate-derived amino acids > leucine > isopropylmalate isomerase heterodimer > large subunit (3); Amino acid metabolism > biosynthesis > pyruvate family > pyruvate-derived amino acids > leucine > isopropylmalate isomerase heterodimer > small subunit (1)
